[NiFe] hydrogenase maturation in Mycobacterium ostraviense

Class: Protein modification. Proteins placed by automatic annotation (unreviewed entries).

Member. Genes: A4G28_22545 (A0A162EWC6)
  C-terminal L-cysteinyl-[HypE protein] + carbamoyl phosphate + ATP + H2O = C-terminal S-carboxamide-L-cysteinyl-[HypE protein] + AMP + phosphate + diphosphate + H(+) [RHEA:55636]
